A KEGG organism pathway
Organism: Pseudomonas solani Sm006 (Prokaryotes > Bacteria > other Gammaproteobacteria > Pseudomonas)
Derived from the reference map by orthology, which does not show that the pathway is active here.

Reaction sequence 1:
1) Malonyl-[acyl-carrier protein] => Malonyl-[acp] methyl ester. S-Adenosyl-L-methionine + Malonyl-[acyl-carrier protein] <=> S-Adenosyl-L-homocysteine + Malonyl-[acp] methyl ester (R09543, EC 2.1.1.197). Catalysed by malonyl-CoA O-methyltransferase: PSm6_25810.
2) Malonyl-[acp] methyl ester => 3-Ketoglutaryl-[acp] methyl ester. Malonyl-[acp] methyl ester + Malonyl-[acyl-carrier protein] <=> 3-Ketoglutaryl-[acp] methyl ester + CO2 + Acyl-carrier protein (R10115, EC 2.3.1.179, 2.3.1.41). Catalysed by 3-oxoacyl-[acyl-carrier-protein] synthase I: PSm6_15590, PSm6_52950, fabB (PSm6_60140); 3-oxoacyl-[acyl-carrier-protein] synthase II: PSm6_15620, PSm6_39380, fabF2 (PSm6_43340).
3) 3-Ketoglutaryl-[acp] methyl ester => 3-Hydroxyglutaryl-[acp] methyl ester. 3-Ketoglutaryl-[acp] methyl ester + NADPH + H+ <=> 3-Hydroxyglutaryl-[acp] methyl ester + NADP+ (R10116, EC 1.1.1.100). Catalysed by 3-oxoacyl-[acyl-carrier protein] reductase: PSm6_13330, fabG_1 (PSm6_15610), PSm6_18620, speA_2 (PSm6_33020), fabG_2 (PSm6_39360), PSm6_46700, PSm6_49330, PSm6_54200, PSm6_59090.
4) 3-Hydroxyglutaryl-[acp] methyl ester => Enoylglutaryl-[acp] methyl ester. 3-Hydroxyglutaryl-[acp] methyl ester <=> Enoylglutaryl-[acp] methyl ester + H2O (R10117, EC 4.2.1.59). Catalysed by 3-hydroxyacyl-[acyl-carrier-protein] dehydratase: fabZ (PSm6_07360).
5) Enoylglutaryl-[acp] methyl ester => Glutaryl-[acp] methyl ester. Enoylglutaryl-[acp] methyl ester + NADPH + H+ <=> Glutaryl-[acp] methyl ester + NADP+ (R10118, EC 1.3.1.10). Catalysed by enoyl-[acyl-carrier protein] reductase I: PSm6_01650.
6) Glutaryl-[acp] methyl ester => 3-Ketopimeloyl-[acp] methyl ester. Glutaryl-[acp] methyl ester + Malonyl-[acyl-carrier protein] <=> 3-Ketopimeloyl-[acp] methyl ester + CO2 + Acyl-carrier protein (R10119, EC 2.3.1.179, 2.3.1.41). Catalysed by 3-oxoacyl-[acyl-carrier-protein] synthase I: PSm6_15590, PSm6_52950, fabB; 3-oxoacyl-[acyl-carrier-protein] synthase II: PSm6_15620, PSm6_39380, fabF2.
7) 3-Ketopimeloyl-[acp] methyl ester => 3-Hydroxypimeloyl-[acp] methyl ester. 3-Ketopimeloyl-[acp] methyl ester + NADPH + H+ <=> 3-Hydroxypimeloyl-[acp] methyl ester + NADP+ (R10120, EC 1.1.1.100). Catalysed by 3-oxoacyl-[acyl-carrier protein] reductase: PSm6_13330, fabG_1, PSm6_18620, speA_2, fabG_2, PSm6_46700, PSm6_49330, PSm6_54200, PSm6_59090.
8) 3-Hydroxypimeloyl-[acp] methyl ester => Enoylpimeloyl-[acp] methyl ester. 3-Hydroxypimeloyl-[acp] methyl ester <=> Enoylpimeloyl-[acp] methyl ester + H2O (R10121, EC 4.2.1.59). Catalysed by 3-hydroxyacyl-[acyl-carrier-protein] dehydratase: fabZ.
9) Enoylpimeloyl-[acp] methyl ester => Pimeloyl-[acyl-carrier protein] methyl ester. Enoylpimeloyl-[acp] methyl ester + NADPH + H+ <=> Pimeloyl-[acyl-carrier protein] methyl ester + NADP+ (R10122, EC 1.3.1.10). Catalysed by enoyl-[acyl-carrier protein] reductase I: PSm6_01650.
10) Pimeloyl-[acyl-carrier protein] methyl ester => Pimeloyl-[acyl-carrier protein]. Pimeloyl-[acyl-carrier protein] methyl ester + H2O <=> Pimeloyl-[acyl-carrier protein] + Methanol (R09725, EC 3.1.1.85). Catalysed by pimeloyl-[acyl-carrier protein] methyl ester esterase: PSm6_25800.

Reaction sequence 2:
1) Pimeloyl-[acyl-carrier protein] => 8-Amino-7-oxononanoate. Pimeloyl-[acyl-carrier protein] + L-Alanine <=> 8-Amino-7-oxononanoate + Acyl-carrier protein + CO2 (R10124, EC 2.3.1.47). Catalysed by 8-amino-7-oxononanoate synthase: bioF (PSm6_25790).
2) New starting compound: Pimeloyl-CoA => 8-Amino-7-oxononanoate. Pimeloyl-CoA + L-Alanine <=> 8-Amino-7-oxononanoate + CoA + CO2 (R03210, EC 2.3.1.47). Catalysed by 8-amino-7-oxononanoate synthase: bioF.
3) 8-Amino-7-oxononanoate => 7,8-Diaminononanoate. S-Adenosyl-L-methionine + 8-Amino-7-oxononanoate <=> S-Adenosyl-4-methylthio-2-oxobutanoate + 7,8-Diaminononanoate (R03231, EC 2.6.1.62). Catalysed by adenosylmethionine---8-amino-7-oxononanoate aminotransferase: bioA (PSm6_24530).
4) 7,8-Diaminononanoate => Dethiobiotin. ATP + 7,8-Diaminononanoate + CO2 <=> ADP + Orthophosphate + Dethiobiotin (R03182, EC 6.3.3.3). Catalysed by dethiobiotin synthetase: bioD (PSm6_25820).
5) Dethiobiotin => Biotin. Dethiobiotin + Sulfur donor + 2 S-Adenosyl-L-methionine + 2 e- + 2 H+ <=> Biotin + 2 L-Methionine + 2 5'-Deoxyadenosine (R01078, EC 2.8.1.6). Catalysed by biotin synthase: bioB (PSm6_25780).

Further reactions:
  8-Amino-7-(carboxyamino)nonanoate => Dethiobiotin. 8-Amino-7-(carboxyamino)nonanoate + ATP <=> Dethiobiotin + ADP + Orthophosphate (R12934, EC 6.3.3.3). Catalysed by dethiobiotin synthetase: bioD.
  Biotin => Biotinyl-5'-AMP. ATP + Biotin <=> Diphosphate + Biotinyl-5'-AMP (R01074, EC 6.3.4.15). Catalysed by BirA family transcriptional regulator, biotin operon repressor / biotin---[acetyl-CoA-carboxylase] ligase: birA (PSm6_26950).
  Biotinyl-5'-AMP => Holo-[carboxylase]. Biotinyl-5'-AMP + Apo-[carboxylase] <=> AMP + Holo-[carboxylase] (R05145, EC 6.3.4.15). Catalysed by BirA family transcriptional regulator, biotin operon repressor / biotin---[acetyl-CoA-carboxylase] ligase: birA.

This pathway is Biotin metabolism - Pseudomonas solani Sm006.
KEGG pathway psoa00780
Class: Metabolism > Metabolism of cofactors and vitamins

Biotin (vitamin H or vitamin B7) is the essential cofactor of biotin-dependent carboxylases, such as pyruvate carboxylase and acetyl-CoA carboxylase. Mammals cannot synthesize biotin, while in bacteria, fungi, and plants it is synthesized from pimelate thioester through different pathways. In E. coli and many organisms, pimelate thioester is derived from malonyl-ACP. The pathway starts with the methylation to malonyl-ACP methyl ester, followed by the fatty acid chain elongation cycle to form pimeloyl-ACP methyl ester, which is then demethylated to form pimeloyl-ACP. Pimeloyl-ACP is converted to biotin through the final four steps in the biotin bicyclic ring assembly, which are conserved among biotin-producing organisms. In B. subtilis, biotin is derived from pimeloyl-ACP formed by oxidative cleavage of long-chain acyl-ACPs. Some bacteria synthesize biotin from pimeloyl-CoA derived from pimelate. Biotin is covalently attached to biotin-dependent carboxylase by biotin protein ligase, also known as holocarboxylase synthase in mammals, to form an active holocarboxylase. After degradation of the biotinylated carboxylase into biocytin, it is further degraded by biotinidase to release free biotin, which is recycled in holocarboxylase synthesis. Biotin is catabolized by beta-oxidation of the valeric acid side chain or oxidation of sulfur in the heterocyclic ring.

Modules complete in this genome:
  Biotin biosynthesis, pimeloyl-ACP/CoA => biotin (M00123)
  Pimeloyl-ACP biosynthesis, BioC-BioH pathway, malonyl-ACP => pimeloyl-ACP (M00572)
